Organism: Ananas comosus
Source: MapMan bin assignment (PLAZA 5.0)

Genes assigned to this bin (3):
- Aco010273
- Aco022793
- LOC109727313 (acetyl-coenzyme A carboxylase carboxyl transferase subunit alpha, chloroplastic-like)

MapMan bin: Lipid metabolism > fatty acid biosynthesis > acetyl-CoA carboxylation > polymeric acetyl-CoA carboxylase complex > carboxyltransferase subunit alpha
Identifier: 5.1.3.2.1
Parent bin: Lipid metabolism > fatty acid biosynthesis > acetyl-CoA carboxylation > polymeric acetyl-CoA carboxylase complex
